L-histidine degradation into L-glutamate in Rhizobacter terrae

Class: Amino-acid degradation. Proteins placed by automatic annotation (unreviewed entries).

Sub-pathway: N-formimidoyl-L-glutamate from L-histidine
Step 1 of 3: histidine ammonia-lyase (EC 4.3.1.3). Genes: hutH (DZC73_11675, A0A3N7JSS2)
  L-histidine = trans-urocanate + NH4(+) [RHEA:21232]
Step 2 of 3: urocanate hydratase (EC 4.2.1.49). Genes: hutU (DZC73_12675, A0A3N7HTH7)
  4-imidazolone-5-propanoate = trans-urocanate + H2O [RHEA:13101]
Step 3 of 3: imidazolonepropionase (EC 3.5.2.7). Genes: hutI (DZC73_12690, A0A3N7HR41)
  4-imidazolone-5-propanoate + H2O = N-formimidoyl-L-glutamate [RHEA:23660]
